Cell wall organisation > pectin > modification and degradation > pectate lyase
Lupinus albus, MapMan bin assignment (PLAZA 5.0)

Identifier: 21.3.5.2
Parent bin: Cell wall organisation > pectin > modification and degradation

Genes assigned to this bin (36):
- Lalb_Chr00c33g0408391
- Lalb_Chr00c33g0408411
- Lalb_Chr01g0010821
- Lalb_Chr02g0146171
- Lalb_Chr02g0158071
- Lalb_Chr03g0036661
- Lalb_Chr03g0038501
- Lalb_Chr03g0038521
- Lalb_Chr03g0038541
- Lalb_Chr03g0038551
- Lalb_Chr03g0038561
- Lalb_Chr03g0038571
- Lalb_Chr03g0041931
- Lalb_Chr06g0166261
- Lalb_Chr06g0175471
- Lalb_Chr07g0177111
- Lalb_Chr07g0177891
- Lalb_Chr07g0183181
- Lalb_Chr07g0193941
- Lalb_Chr08g0230821
- Lalb_Chr08g0231601
- Lalb_Chr09g0335461
- Lalb_Chr10g0098001
- Lalb_Chr11g0069781
- Lalb_Chr11g0075561
- Lalb_Chr12g0202041
- Lalb_Chr12g0209601
- Lalb_Chr17g0340401
- Lalb_Chr19g0125501
- Lalb_Chr19g0128771
- Lalb_Chr20g0112541
- Lalb_Chr20g0118871
- Lalb_Chr21g0309061
- Lalb_Chr21g0318961
- Lalb_Chr23g0276841
- Lalb_Chr23g0276881
